Organism: Actinomadura hallensis. Proteins placed by automatic annotation (unreviewed entries).

Member: phosphogluconate dehydratase (EC 4.2.1.12). Genes: edd (FHX41_1945, A0A543ICL7)
  6-phospho-D-gluconate = 2-dehydro-3-deoxy-6-phospho-D-gluconate + H2O [RHEA:17277]

Pathway: Entner-Doudoroff pathway (carbohydrate metabolism) in Actinomadura hallensis.
